Organism: Pseudomonas aeruginosa
Category: Metabolite Pathway / Metabolic
Propagated by homology from SMP0000797

Summary:
Taurine enters into the cytoplasm through a taurine ATP-binding cassette (ABC) transporters. Once inside, the enzyme taurine dioxygenase encourages the interaction between taurine, oxoglutaric acid and oxygen resulting in the release of succinic acid, sulfite, aminoacetaldehyde, and carbon dioxide.

Reactions:
1. Taurine [Periplasmic Space] + Adenosine triphosphate [Cytosol] + Water [Cytosol] => Taurine [Cytosol] + Adenosine diphosphate [Cytosol] + Phosphate [Cytosol] + Hydrogen Ion [Cytosol]; catalyst: taurine ABC transporter (ssuB2) in Inner Membrane; EC 3.6.3.36
2. Oxygen + Oxoglutaric acid + Taurine => Succinic acid + Aminoacetaldehyde + Carbon dioxide + Sulfite; EC 1.14.11.17; in Cytosol

Linked pathways:
TCA Cycle (SMP0000802) via Succinic acid; Sulfur Metabolism (SMP0000939) via Sulfite

Proteins:
Aliphatic sulfonates import ATP-binding protein SsuB 2 (ssuB2, Q02QT1)

Metabolites:
Adenosine diphosphate; Adenosine triphosphate; Aminoacetaldehyde; Carbon dioxide; Hydrogen Ion; Oxoglutaric acid; Oxygen; Phosphate; Succinic acid; Sulfite; Taurine; Water

References:
PMID 28767643, PMID 10984043

Pathway: Taurine Metabolism (SMP0121268, PW122576)